MapMan bin: RNA processing > ribonuclease activities > protein-only ribonuclease (RNase P)
Species: Helianthus annuus
Database: MapMan bin assignment (PLAZA 5.0)
Identifier: 16.6.2
Parent bin: RNA processing > ribonuclease activities

Genes assigned to this bin (3):
- HanXRQChr02g0054371
- HanXRQChr11g0337661
- HanXRQChr12g0355001
